A KEGG organism pathway
Organism: Neurospora tetrasperma (Eukaryotes > Fungi > Ascomycetes > Sordariomycetes)
Genes are placed on KEGG's reference pathway by orthology. The organism may not use every step.

## Genes
* NEUTE1DRAFT_131586 (NEUTE1DRAFT131586): pH-response regulator protein palA/rim-20 [K12200]
* NEUTE1DRAFT_145493 (NEUTE1DRAFT145493): hypothetical protein [K19476]
* NEUTE1DRAFT_119120 (NEUTE1DRAFT119120): hypothetical protein [K12197]
* NEUTE1DRAFT_144150 (NEUTE1DRAFT144150): hypothetical protein [K12194]
* NEUTE1DRAFT_129215 (NEUTE1DRAFT129215): hypothetical protein [K15053]
* NEUTE1DRAFT_66608 (NEUTE1DRAFT66608): vacuolar protein sorting-associated protein VPS4 [K12196]
* NEUTE1DRAFT_86559 (NEUTE1DRAFT86559): hypothetical protein [K12183]

The pathway described above: Virion - Hepatitis viruses - Neurospora tetrasperma
KEGG pathway nte03272
Class: Genetic Information Processing > Information processing in viruses
